Pathway: Fatty acid biosynthesis - Vibrio tubiashii
KEGG pathway vtu00061
Organism: Vibrio tubiashii (Prokaryotes > Bacteria > other Gammaproteobacteria > Vibrio)
The steps and any description are KEGG's general ones. This genome's genes are matched to them by orthology.
Only part of this genome's gene assignments is listed here.
Class: Metabolism > Lipid metabolism

Fatty acid biosynthesis, elongation (module M00083, complete in this genome):
Step 1: Acetyl-[acyl-carrier protein] + Malonyl-[acyl-carrier protein] => Acetoacetyl-[acp]. Acetyl-[acyl-carrier protein] + Malonyl-[acyl-carrier protein] <=> Acetoacetyl-[acp] + CO2 + Acyl-carrier protein (R04355, EC 2.3.1.179, 2.3.1.41). Catalysed by 3-oxoacyl-[acyl-carrier-protein] synthase I: IX91_04565, IX91_16600; 3-oxoacyl-[acyl-carrier-protein] synthase II: IX91_10195, IX91_16585.
Step 2: Acetoacetyl-[acp] <=> (3R)-3-Hydroxybutanoyl-[acyl-carrier protein]. (3R)-3-Hydroxybutanoyl-[acyl-carrier protein] + NADP+ <=> Acetoacetyl-[acp] + NADPH + H+ (R04533, EC 1.1.1.100). Catalysed by 3-oxoacyl-[acyl-carrier protein] reductase: IX91_00705, fabG (IX91_10205), IX91_10935, fabG (IX91_16590), IX91_17090, fabG (IX91_20805).
Step 3: (3R)-3-Hydroxybutanoyl-[acyl-carrier protein] <=> But-2-enoyl-[acyl-carrier protein]. (3R)-3-Hydroxybutanoyl-[acyl-carrier protein] <=> But-2-enoyl-[acyl-carrier protein] + H2O (R04428, EC 4.2.1.59). Catalysed by 3-hydroxyacyl-[acyl-carrier protein] dehydratase / trans-2-decenoyl-[acyl-carrier protein] isomerase: IX91_07460; 3-hydroxyacyl-[acyl-carrier-protein] dehydratase: IX91_11875.
Step 4: But-2-enoyl-[acyl-carrier protein] <=> Butyryl-[acp]. Butyryl-[acp] + NAD+ <=> But-2-enoyl-[acyl-carrier protein] + NADH + H+ (R04429, EC 1.3.1.9). Catalysed by enoyl-[acyl-carrier protein] reductase / trans-2-enoyl-CoA reductase (NAD+): IX91_05775, IX91_19955.
Step 5: Butyryl-[acp] + Malonyl-[acyl-carrier protein] => 3-Oxohexanoyl-[acp]. Butyryl-[acp] + Malonyl-[acyl-carrier protein] <=> 3-Oxohexanoyl-[acp] + CO2 + Acyl-carrier protein (R04952, EC 2.3.1.179, 2.3.1.41). Catalysed by 3-oxoacyl-[acyl-carrier-protein] synthase I: IX91_04565, IX91_16600; 3-oxoacyl-[acyl-carrier-protein] synthase II: IX91_10195, IX91_16585.
Step 6: 3-Oxohexanoyl-[acp] <=> (3R)-3-Hydroxyhexanoyl-[acyl-carrier protein]. (3R)-3-Hydroxyhexanoyl-[acyl-carrier protein] + NADP+ <=> 3-Oxohexanoyl-[acp] + NADPH + H+ (R04953, EC 1.1.1.100). Catalysed by 3-oxoacyl-[acyl-carrier protein] reductase: IX91_00705, fabG, IX91_10935, IX91_17090.
Step 7: (3R)-3-Hydroxyhexanoyl-[acyl-carrier protein] <=> trans-Hex-2-enoyl-[acp]. (3R)-3-Hydroxyhexanoyl-[acyl-carrier protein] <=> trans-Hex-2-enoyl-[acp] + H2O (R04954, EC 4.2.1.59). Catalysed by 3-hydroxyacyl-[acyl-carrier protein] dehydratase / trans-2-decenoyl-[acyl-carrier protein] isomerase: IX91_07460; 3-hydroxyacyl-[acyl-carrier-protein] dehydratase: IX91_11875.
Step 8: trans-Hex-2-enoyl-[acp] <=> Hexanoyl-[acp]. Hexanoyl-[acp] + NAD+ <=> trans-Hex-2-enoyl-[acp] + NADH + H+ (R04955, EC 1.3.1.9). Catalysed by enoyl-[acyl-carrier protein] reductase / trans-2-enoyl-CoA reductase (NAD+): IX91_05775, IX91_19955.
Step 9: Hexanoyl-[acp] + Malonyl-[acyl-carrier protein] => 3-Oxooctanoyl-[acp]. Hexanoyl-[acp] + Malonyl-[acyl-carrier protein] <=> 3-Oxooctanoyl-[acp] + CO2 + Acyl-carrier protein (R04957, EC 2.3.1.179, 2.3.1.41). Catalysed by 3-oxoacyl-[acyl-carrier-protein] synthase I: IX91_04565, IX91_16600; 3-oxoacyl-[acyl-carrier-protein] synthase II: IX91_10195, IX91_16585.
Step 10: 3-Oxooctanoyl-[acp] <=> (3R)-3-Hydroxyoctanoyl-[acyl-carrier protein]. (3R)-3-Hydroxyoctanoyl-[acyl-carrier protein] + NADP+ <=> 3-Oxooctanoyl-[acp] + NADPH + H+ (R04536, EC 1.1.1.100). Catalysed by 3-oxoacyl-[acyl-carrier protein] reductase: IX91_00705, fabG, IX91_10935, IX91_17090.
Step 11: (3R)-3-Hydroxyoctanoyl-[acyl-carrier protein] <=> trans-Oct-2-enoyl-[acp]. (3R)-3-Hydroxyoctanoyl-[acyl-carrier protein] <=> trans-Oct-2-enoyl-[acp] + H2O (R04537, EC 4.2.1.59). Catalysed by 3-hydroxyacyl-[acyl-carrier protein] dehydratase / trans-2-decenoyl-[acyl-carrier protein] isomerase: IX91_07460; 3-hydroxyacyl-[acyl-carrier-protein] dehydratase: IX91_11875.
Step 12: trans-Oct-2-enoyl-[acp] <=> Octanoyl-[acp]. Octanoyl-[acp] + NAD+ <=> trans-Oct-2-enoyl-[acp] + NADH + H+ (R04958, EC 1.3.1.9). Catalysed by enoyl-[acyl-carrier protein] reductase / trans-2-enoyl-CoA reductase (NAD+): IX91_05775, IX91_19955.
Step 13: Octanoyl-[acp] + Malonyl-[acyl-carrier protein] => 3-Oxodecanoyl-[acp]. Octanoyl-[acp] + Malonyl-[acyl-carrier protein] <=> 3-Oxodecanoyl-[acp] + CO2 + Acyl-carrier protein (R04960, EC 2.3.1.179, 2.3.1.41). Catalysed by 3-oxoacyl-[acyl-carrier-protein] synthase I: IX91_04565, IX91_16600; 3-oxoacyl-[acyl-carrier-protein] synthase II: IX91_10195, IX91_16585.
Step 14: 3-Oxodecanoyl-[acp] <=> (3R)-3-Hydroxydecanoyl-[acyl-carrier protein]. (3R)-3-Hydroxydecanoyl-[acyl-carrier protein] + NADP+ <=> 3-Oxodecanoyl-[acp] + NADPH (R04534, EC 1.1.1.100). Catalysed by 3-oxoacyl-[acyl-carrier protein] reductase: IX91_00705, fabG, IX91_10935, IX91_17090.
Step 15: (3R)-3-Hydroxydecanoyl-[acyl-carrier protein] <=> trans-Dec-2-enoyl-[acp]. (3R)-3-Hydroxydecanoyl-[acyl-carrier protein] <=> trans-Dec-2-enoyl-[acp] + H2O (R04535, EC 4.2.1.59). Catalysed by 3-hydroxyacyl-[acyl-carrier protein] dehydratase / trans-2-decenoyl-[acyl-carrier protein] isomerase: IX91_07460; 3-hydroxyacyl-[acyl-carrier-protein] dehydratase: IX91_11875.
Step 16: trans-Dec-2-enoyl-[acp] <=> Decanoyl-[acp]. Decanoyl-[acp] + NAD+ <=> trans-Dec-2-enoyl-[acp] + NADH + H+ (R04961, EC 1.3.1.9). Catalysed by enoyl-[acyl-carrier protein] reductase / trans-2-enoyl-CoA reductase (NAD+): IX91_05775, IX91_19955.
Step 17: Decanoyl-[acp] + Malonyl-[acyl-carrier protein] => 3-Oxododecanoyl-[acp]. Decanoyl-[acp] + Malonyl-[acyl-carrier protein] <=> 3-Oxododecanoyl-[acp] + CO2 + Acyl-carrier protein (R04963, EC 2.3.1.179, 2.3.1.41). Catalysed by 3-oxoacyl-[acyl-carrier-protein] synthase I: IX91_04565, IX91_16600; 3-oxoacyl-[acyl-carrier-protein] synthase II: IX91_10195, IX91_16585.
Step 18: 3-Oxododecanoyl-[acp] <=> (3R)-3-Hydroxydodecanoyl-[acyl-carrier protein]. (3R)-3-Hydroxydodecanoyl-[acyl-carrier protein] + NADP+ <=> 3-Oxododecanoyl-[acp] + NADPH + H+ (R04964, EC 1.1.1.100). Catalysed by 3-oxoacyl-[acyl-carrier protein] reductase: IX91_00705, fabG, IX91_10935, IX91_17090.
Step 19: (3R)-3-Hydroxydodecanoyl-[acyl-carrier protein] <=> trans-Dodec-2-enoyl-[acp]. (3R)-3-Hydroxydodecanoyl-[acyl-carrier protein] <=> trans-Dodec-2-enoyl-[acp] + H2O (R04965, EC 4.2.1.59). Catalysed by 3-hydroxyacyl-[acyl-carrier protein] dehydratase / trans-2-decenoyl-[acyl-carrier protein] isomerase: IX91_07460; 3-hydroxyacyl-[acyl-carrier-protein] dehydratase: IX91_11875.
Step 20: trans-Dodec-2-enoyl-[acp] <=> Dodecanoyl-[acyl-carrier protein]. Dodecanoyl-[acyl-carrier protein] + NAD+ <=> trans-Dodec-2-enoyl-[acp] + NADH + H+ (R04724, EC 1.3.1.9). Catalysed by enoyl-[acyl-carrier protein] reductase / trans-2-enoyl-CoA reductase (NAD+): IX91_05775, IX91_19955.
Step 21: Dodecanoyl-[acyl-carrier protein] + Malonyl-[acyl-carrier protein] => 3-Oxotetradecanoyl-[acp]. Dodecanoyl-[acyl-carrier protein] + Malonyl-[acyl-carrier protein] <=> 3-Oxotetradecanoyl-[acp] + CO2 + Acyl-carrier protein (R04726, EC 2.3.1.179, 2.3.1.41). Catalysed by 3-oxoacyl-[acyl-carrier-protein] synthase I: IX91_04565, IX91_16600; 3-oxoacyl-[acyl-carrier-protein] synthase II: IX91_10195, IX91_16585.
Step 22: 3-Oxotetradecanoyl-[acp] <=> (3R)-3-Hydroxytetradecanoyl-[acyl-carrier protein]. (3R)-3-Hydroxytetradecanoyl-[acyl-carrier protein] + NADP+ <=> 3-Oxotetradecanoyl-[acp] + NADPH + H+ (R04566, EC 1.1.1.100). Catalysed by 3-oxoacyl-[acyl-carrier protein] reductase: IX91_00705, fabG, IX91_10935, IX91_17090.
Step 23: (3R)-3-Hydroxytetradecanoyl-[acyl-carrier protein] <=> trans-Tetradec-2-enoyl-[acp]. (3R)-3-Hydroxytetradecanoyl-[acyl-carrier protein] <=> trans-Tetradec-2-enoyl-[acp] + H2O (R04568, EC 4.2.1.59). Catalysed by 3-hydroxyacyl-[acyl-carrier protein] dehydratase / trans-2-decenoyl-[acyl-carrier protein] isomerase: IX91_07460; 3-hydroxyacyl-[acyl-carrier-protein] dehydratase: IX91_11875.
Step 24: trans-Tetradec-2-enoyl-[acp] <=> Tetradecanoyl-[acp]. Tetradecanoyl-[acp] + NAD+ <=> trans-Tetradec-2-enoyl-[acp] + NADH + H+ (R04966, EC 1.3.1.9). Catalysed by enoyl-[acyl-carrier protein] reductase / trans-2-enoyl-CoA reductase (NAD+): IX91_05775, IX91_19955.
Step 25: Tetradecanoyl-[acp] + Malonyl-[acyl-carrier protein] => 3-Oxohexadecanoyl-[acp]. Tetradecanoyl-[acp] + Malonyl-[acyl-carrier protein] <=> 3-Oxohexadecanoyl-[acp] + CO2 + Acyl-carrier protein (R04968, EC 2.3.1.179, 2.3.1.41). Catalysed by 3-oxoacyl-[acyl-carrier-protein] synthase I: IX91_04565, IX91_16600; 3-oxoacyl-[acyl-carrier-protein] synthase II: IX91_10195, IX91_16585.
Step 26: 3-Oxohexadecanoyl-[acp] <=> (3R)-3-Hydroxypalmitoyl-[acyl-carrier protein]. (3R)-3-Hydroxypalmitoyl-[acyl-carrier protein] + NADP+ <=> 3-Oxohexadecanoyl-[acp] + NADPH + H+ (R04543, EC 1.1.1.100). Catalysed by 3-oxoacyl-[acyl-carrier protein] reductase: IX91_00705, fabG, IX91_10935, IX91_17090.
Step 27: (3R)-3-Hydroxypalmitoyl-[acyl-carrier protein] <=> trans-Hexadec-2-enoyl-[acp]. (3R)-3-Hydroxypalmitoyl-[acyl-carrier protein] <=> trans-Hexadec-2-enoyl-[acp] + H2O (R04544, EC 4.2.1.59). Catalysed by 3-hydroxyacyl-[acyl-carrier protein] dehydratase / trans-2-decenoyl-[acyl-carrier protein] isomerase: IX91_07460; 3-hydroxyacyl-[acyl-carrier-protein] dehydratase: IX91_11875.
Step 28: trans-Hexadec-2-enoyl-[acp] <=> Hexadecanoyl-[acp]. Hexadecanoyl-[acp] + NAD+ <=> trans-Hexadec-2-enoyl-[acp] + NADH + H+ (R04969, EC 1.3.1.9). Catalysed by enoyl-[acyl-carrier protein] reductase / trans-2-enoyl-CoA reductase (NAD+): IX91_05775, IX91_19955.

Fatty acid biosynthesis, initiation (module M00082, complete in this genome):
Step 1: Acetyl-CoA <=> Malonyl-CoA. ATP + Acetyl-CoA + HCO3- <=> ADP + Orthophosphate + Malonyl-CoA (R00742, EC 6.4.1.2). Catalysed by acetyl-CoA carboxylase, biotin carboxylase subunit: IX91_00915; acetyl-CoA carboxylase carboxyl transferase subunit alpha: IX91_11850; acetyl-CoA carboxylase carboxyl transferase subunit beta: IX91_04590, IX91_08565; acetyl-CoA carboxylase biotin carboxyl carrier protein: IX91_00920.
Step 2: Malonyl-CoA => Malonyl-[acyl-carrier protein]. Malonyl-CoA + Acyl-carrier protein <=> CoA + Malonyl-[acyl-carrier protein] (R01626, EC 2.3.1.39). Catalysed by [acyl-carrier-protein] S-malonyltransferase: IX91_10210.
Step 3: From the substrate of step 1: Acetyl-CoA => Acetyl-[acyl-carrier protein]. Reaction R01624.
Step 4: Acetyl-[acyl-carrier protein] + Malonyl-[acyl-carrier protein] => Acetoacetyl-[acp]. Reaction R04355 (IX91_04565, IX91_16600, IX91_10195, IX91_16585), as in step 1 of module M00083.
Alternative to steps 3-4: Acetyl-CoA + Malonyl-[acyl-carrier protein] => Acetoacetyl-[acp]. Acetyl-CoA + Malonyl-[acyl-carrier protein] <=> Acetoacetyl-[acp] + CoA + CO2 (R10707, EC 2.3.1.180). Catalysed by 3-oxoacyl-[acyl-carrier-protein] synthase III: IX91_10215, IX91_20665.

Further reactions:
Hexadecanoic acid => Palmitoyl-CoA. ATP + Hexadecanoic acid + CoA <=> AMP + Palmitoyl-CoA + Diphosphate (R01280, EC 6.2.1.3). Catalysed by long-chain-fatty-acid---CoA ligase: IX91_02995, IX91_10260, IX91_12940.
Acyl-[acyl-carrier protein] + Malonyl-[acyl-carrier protein] => 3-Oxoacyl-[acyl-carrier protein]. Acyl-[acyl-carrier protein] + Malonyl-[acyl-carrier protein] <=> 3-Oxoacyl-[acyl-carrier protein] + CO2 + Acyl-carrier protein (R02768, EC 2.3.1.179, 2.3.1.41). Catalysed by 3-oxoacyl-[acyl-carrier-protein] synthase I: IX91_04565, IX91_16600; 3-oxoacyl-[acyl-carrier-protein] synthase II: IX91_10195, IX91_16585.
3-Oxoacyl-[acyl-carrier protein] <=> (3R)-3-Hydroxyacyl-[acyl-carrier protein]. (3R)-3-Hydroxyacyl-[acyl-carrier protein] + NADP+ <=> 3-Oxoacyl-[acyl-carrier protein] + NADPH + H+ (R02767, EC 1.1.1.100). Catalysed by 3-oxoacyl-[acyl-carrier protein] reductase: IX91_00705, fabG, IX91_10935, IX91_17090.
(3R)-3-Hydroxyacyl-[acyl-carrier protein] <=> trans-2,3-Dehydroacyl-[acyl-carrier protein]. (3R)-3-Hydroxyacyl-[acyl-carrier protein] <=> trans-2,3-Dehydroacyl-[acyl-carrier protein] + H2O (R10208, EC 4.2.1.59). Catalysed by 3-hydroxyacyl-[acyl-carrier protein] dehydratase / trans-2-decenoyl-[acyl-carrier protein] isomerase: IX91_07460; 3-hydroxyacyl-[acyl-carrier-protein] dehydratase: IX91_11875.
trans-2,3-Dehydroacyl-[acyl-carrier protein] <=> Acyl-[acyl-carrier protein]. Acyl-[acyl-carrier protein] + NAD+ <=> trans-2,3-Dehydroacyl-[acyl-carrier protein] + NADH + H+ (R01403, EC 1.3.1.9). Catalysed by enoyl-[acyl-carrier protein] reductase / trans-2-enoyl-CoA reductase (NAD+): IX91_05775, IX91_19955.
Hexadecanoyl-[acp] + Malonyl-[acyl-carrier protein] => 3-Oxostearoyl-[acp]. Hexadecanoyl-[acp] + Malonyl-[acyl-carrier protein] <=> 3-Oxostearoyl-[acp] + Acyl-carrier protein + CO2 (R07762, EC 2.3.1.179, 2.3.1.41). Catalysed by 3-oxoacyl-[acyl-carrier-protein] synthase I: IX91_04565, IX91_16600; 3-oxoacyl-[acyl-carrier-protein] synthase II: IX91_10195, IX91_16585.
3-Oxostearoyl-[acp] <=> (3R)-3-Hydroxyoctadecanoyl-[acyl-carrier protein]. 3-Oxostearoyl-[acp] + NADPH + H+ <=> (3R)-3-Hydroxyoctadecanoyl-[acyl-carrier protein] + NADP+ (R07763, EC 1.1.1.100). Catalysed by 3-oxoacyl-[acyl-carrier protein] reductase: IX91_00705, fabG, IX91_10935, IX91_17090.
(3R)-3-Hydroxyoctadecanoyl-[acyl-carrier protein] <=> (2E)-Octadecenoyl-[acp]. (3R)-3-Hydroxyoctadecanoyl-[acyl-carrier protein] <=> (2E)-Octadecenoyl-[acp] + H2O (R07764, EC 2.3.1.-, 4.2.1.-). Catalysed by 3-hydroxyacyl-[acyl-carrier-protein] dehydratase: IX91_11875.
trans-Dec-2-enoyl-[acp] <=> cis-Dec-3-enoyl-[acp] (R07639, EC 5.3.3.14). Catalysed by 3-hydroxyacyl-[acyl-carrier protein] dehydratase / trans-2-decenoyl-[acyl-carrier protein] isomerase: IX91_07460.
Long-chain fatty acid => Long-chain acyl-CoA. ATP + Long-chain fatty acid + CoA <=> AMP + Diphosphate + Long-chain acyl-CoA (R00390, EC 6.2.1.3). Catalysed by long-chain-fatty-acid---CoA ligase: IX91_02995, IX91_10260, IX91_12940.

Modules complete in this genome:
beta-Oxidation, acyl-CoA synthesis (M00086)
Fatty acid biosynthesis, initiation (M00082)
Fatty acid biosynthesis, elongation (M00083)
